Protein lipoylation via exogenous pathway in Scheffersomyces stipitis CBS 6054

Class: Protein modification. Proteins placed by automatic annotation (unreviewed entries).

Other members. Genes: PICST_58727 (A3LTC6)
